One subsystem of AGORA2 Clostridium sphenoides JCM 1415, a genome-scale metabolic model of Clostridium sphenoides JCM 1415, version 2.01: 7 reactions and 9 genes.

1. N-acetyl-L,L-diaminopimelate deacetylase, EC 3.5.1.47
   H2O + N6-Acetyl-LL-2,6-diaminoheptanedioate ⇌ LL-2,6-Diaminoheptanedioate + Acetate  (cytosol)
   Genes: BMX69_RS14435

2. L,L-diaminopimelate aminotransferase, EC 2.6.1.83
   LL-2,6-Diaminoheptanedioate + 2-Oxoglutarate ⇌ L-glutamate + H2O + H+ + 2,3,4,5-Tetrahydrodipicolinate  (cytosol)
   Genes: BMX69_RS02810

3. diaminopimelate epimerase, EC 5.1.1.7
   LL-2,6-Diaminoheptanedioate ⇌ meso-2,6-Diaminoheptanedioate  (cytosol)
   Genes: BMX69_RS02725 or BMX69_RS02805

4. diaminopimelate decarboxylase, EC 4.1.1.20
   meso-2,6-Diaminoheptanedioate + H+ → CO2 + L-lysine  (cytosol)
   Genes: BMX69_RS11320 or BMX69_RS16255

5. Lysine 2,3-aminomutase (EC 5.4.3.2)
   L-lysine ⇌ (3S)-3,6-Diaminohexanoate  (cytosol)
   Genes: BMX69_RS07635

6. lysine decarboxylase, EC 4.1.1.18
   H+ + L-lysine → 1,5-Diaminopentane + CO2  (cytosol)
   Genes: BMX69_RS21750 or BMX69_RS19900

7. L-2-Amino-6-oxopimelate conversion to 2,3,4,5-Tetrahydrodipicolinate (spontaneous)
   L-2-Amino-6-oxopimelate → H2O + H+ + 2,3,4,5-Tetrahydrodipicolinate  (cytosol)

Subsystem: Lysine metabolism